Organism: Aegilops tauschii
Source: MapMan bin assignment (PLAZA 5.0)

Genes assigned to this bin (1):
- AET7Gv20671000

MapMan bin: Photosynthesis > photophosphorylation > photosystem II > assembly > HCF244-OHP assembly factor complex > scaffold component HCF244
Identifier: 1.1.1.3.7.1
Parent bin: Photosynthesis > photophosphorylation > photosystem II > assembly > HCF244-OHP assembly factor complex
